A KEGG organism pathway
Organism: Bradyrhizobium diazoefficiens USDA 110 (Prokaryotes > Bacteria > Alphaproteobacteria > Bradyrhizobium)
Projected from a reference pathway through KEGG orthologs, so not all of it need apply to this organism.

## Reaction sequence 1
(1) Pyruvate + Thiamin diphosphate => 2-(alpha-Hydroxyethyl)thiamine diphosphate. Pyruvate + Thiamin diphosphate <=> 2-(alpha-Hydroxyethyl)thiamine diphosphate + CO2 (R00014, EC 1.2.4.1). Catalysed by pyruvate dehydrogenase E1 component subunit alpha: pdhA (bll4783); pyruvate dehydrogenase E1 component subunit beta: pdhB (bll4782); pyruvate dehydrogenase E1 component: blr2815, blr3720.
(2) 2-(alpha-Hydroxyethyl)thiamine diphosphate + Enzyme N6-(lipoyl)lysine <=> [Dihydrolipoyllysine-residue acetyltransferase] S-acetyldihydrolipoyllysine + Thiamin diphosphate (R03270, EC 1.2.4.1). Catalysed by pyruvate dehydrogenase E1 component subunit alpha: pdhA; pyruvate dehydrogenase E1 component subunit beta: pdhB; pyruvate dehydrogenase E1 component: blr2815, blr3720.
(3) [Dihydrolipoyllysine-residue acetyltransferase] S-acetyldihydrolipoyllysine <=> Acetyl-CoA + Enzyme N6-(dihydrolipoyl)lysine. Acetyl-CoA + Enzyme N6-(dihydrolipoyl)lysine <=> CoA + [Dihydrolipoyllysine-residue acetyltransferase] S-acetyldihydrolipoyllysine (R02569, EC 2.3.1.12). Catalysed by pyruvate dehydrogenase E2 component (dihydrolipoyllysine-residue acetyltransferase): bll4779, aceF (blr3721).
- Alternative to steps 1-3: Pyruvate => Acetyl-CoA. Pyruvate + CoA + NAD+ <=> Acetyl-CoA + CO2 + NADH + H+ (R00209, EC 1.2.1.104). Catalysed by pyruvate dehydrogenase E1 component subunit alpha: pdhA; pyruvate dehydrogenase E1 component subunit beta: pdhB; pyruvate dehydrogenase E1 component: blr2815, blr3720; dihydrolipoyl dehydrogenase: lpdA (bll0449), bll4778, lpd (blr3722), lpdA (blr6334); pyruvate dehydrogenase E2 component (dihydrolipoyllysine-residue acetyltransferase): bll4779, aceF. Alternatively: 2 Reduced ferredoxin + Acetyl-CoA + CO2 + 2 H+ <=> 2 Oxidized ferredoxin + Pyruvate + CoA (R01196, EC 1.2.7.11). Catalysed by 2-oxoglutarate/2-oxoacid ferredoxin oxidoreductase subunit alpha: blr6743; 2-oxoglutarate/2-oxoacid ferredoxin oxidoreductase subunit beta: blr6744.
(4) Enzyme N6-(dihydrolipoyl)lysine <=> Enzyme N6-(lipoyl)lysine. Enzyme N6-(dihydrolipoyl)lysine + NAD+ <=> Enzyme N6-(lipoyl)lysine + NADH + H+ (R07618, EC 1.8.1.4). Catalysed by dihydrolipoyl dehydrogenase: lpdA, bll4778, lpd.

## Reaction sequence 2
(1) Acetyl-CoA <=> Acetyl phosphate. Acetyl-CoA + Orthophosphate <=> CoA + Acetyl phosphate (R00230, EC 2.3.1.8). Catalysed by phosphate acetyltransferase: pta (blr3457).
(2) Acetyl phosphate <=> Acetate. ATP + Acetate <=> ADP + Acetyl phosphate (R00315, EC 2.7.2.1). Catalysed by acetate kinase: bll2517, ackA2 (blr3458).

## Reaction sequence 3
(1) Phosphoenolpyruvate + CO2 => Oxaloacetate. Orthophosphate + Oxaloacetate <=> H2O + Phosphoenolpyruvate + CO2 (R00345, EC 4.1.1.31). Catalysed by phosphoenolpyruvate carboxylase: ppc (blr2955).
(2) Oxaloacetate <=> (S)-Malate. (S)-Malate + NAD+ <=> Oxaloacetate + NADH + H+ (R00342, EC 1.1.1.37). Catalysed by malate dehydrogenase: mdh (bll0456).

## Reaction sequence 4
(1) (S)-Malate <=> Pyruvate + CO2. (S)-Malate + NADP+ <=> Pyruvate + CO2 + NADPH + H+ (R00216, EC 1.1.1.40). Catalysed by malate dehydrogenase (oxaloacetate-decarboxylating)(NADP+): tme (blr3726), dme (blr4145), bll6469.
(2) Pyruvate <=> Phosphoenolpyruvate. ATP + Pyruvate + Orthophosphate <=> AMP + Phosphoenolpyruvate + Diphosphate (R00206, EC 2.7.9.1). Catalysed by pyruvate, orthophosphate dikinase: ppdK (blr2538), bll2515.

## Further reactions
- Pyruvate <=> Phosphoenolpyruvate. ATP + Pyruvate + H2O <=> AMP + Phosphoenolpyruvate + Orthophosphate (R00199, EC 2.7.9.2). Catalysed by pyruvate, water dikinase: ppsA (blr4655).
- Phosphoenolpyruvate => Pyruvate. ATP + Pyruvate <=> ADP + Phosphoenolpyruvate (R00200, EC 2.7.1.40). Catalysed by pyruvate kinase: pykA (blr7138).
- Acetyl phosphate => Acetate. Acetyl phosphate + H2O <=> Acetate + Orthophosphate (R00317, EC 3.6.1.7). Catalysed by acylphosphatase: bsl5265.
- Acetate <=> Acetyl-CoA. ATP + Acetate + CoA <=> ADP + Acetyl-CoA + Orthophosphate (R00229, EC 6.2.1.13). Catalysed by acetate---CoA ligase (ADP-forming): blr3446.
- Acetate <=> Acetyl adenylate. ATP + Acetate <=> Diphosphate + Acetyl adenylate (R00316, EC 6.2.1.1). Catalysed by acetyl-CoA synthetase: bll7367, blr0573, blr0107, blr3958.
- Acetyl adenylate <=> Acetyl-CoA. Acetyl adenylate + CoA <=> AMP + Acetyl-CoA (R00236, EC 6.2.1.1). Catalysed by acetyl-CoA synthetase: bll7367, blr0573, blr0107, blr3958.
- Acetyl-CoA => Acetoacetyl-CoA. 2 Acetyl-CoA <=> CoA + Acetoacetyl-CoA (R00238, EC 2.3.1.16, 2.3.1.9). Catalysed by acetyl-CoA C-acetyltransferase: bll7819, atoB (bll0226), bll7400, bll3949, phbA (blr3724), blr2427, bll2936, bll5335, bll6176, blr7806, blr1159, blr3924.
- Acetyl-CoA => (S)-Malate. (S)-Malate + CoA <=> Acetyl-CoA + H2O + Glyoxylate (R00472, EC 2.3.3.9). Catalysed by malate synthase: glcB (bll1474).
- Oxaloacetate => Pyruvate. Oxaloacetate <=> Pyruvate + CO2 (R00217, EC 4.1.1.112). Catalysed by oxaloacetate decarboxylase: bll5266.
- Pyruvate => Acetate. Pyruvate + Ubiquinone + H2O <=> Acetate + Ubiquinol + CO2 (R03145, EC 1.2.5.1). Catalysed by pyruvate dehydrogenase (quinone): poxB (bll7286).
- Acetyl-CoA => Malonyl-CoA. ATP + Acetyl-CoA + HCO3- <=> ADP + Orthophosphate + Malonyl-CoA (R00742, EC 6.4.1.2). Catalysed by acetyl-CoA carboxylase, biotin carboxylase subunit: accC (bll4290), unnamed protein product (bll3638); acetyl-CoA carboxylase carboxyl transferase subunit alpha: accA (blr0191); acetyl-CoA carboxylase carboxyl transferase subunit beta: accD (blr0747); acetyl-CoA carboxylase biotin carboxyl carrier protein: accB (bll4291), bll3639.
- Acetyl-CoA <=> Acetate. Acetyl-CoA + Propanoate <=> Acetate + Propanoyl-CoA (R00928, EC 2.8.3.1). Catalysed by propionate CoA-transferase: bll0888.
- Acetyl-CoA => alpha-Isopropylmalate. alpha-Isopropylmalate + CoA <=> Acetyl-CoA + 3-Methyl-2-oxobutanoic acid + H2O (R01213, EC 2.3.3.13). Catalysed by 2-isopropylmalate synthase: leuA (bll6435), blr3792.
- (R)-Lactate => Pyruvate. (R)-Lactate + 2 Ferricytochrome c <=> Pyruvate + 2 Ferrocytochrome c + 2 H+ (R00197, EC 1.1.2.4). Catalysed by D-lactate dehydrogenase (cytochrome): bll2678, bll6558.
- Oxaloacetate <=> Phosphoenolpyruvate. ATP + Oxaloacetate <=> ADP + Phosphoenolpyruvate + CO2 (R00341, EC 4.1.1.49). Catalysed by phosphoenolpyruvate carboxykinase (ATP): pckA (bll8141).
- Phosphoenolpyruvate => Pyruvate. Nucleoside triphosphate + Pyruvate <=> NDP + Phosphoenolpyruvate (R02320, EC 2.7.1.40). Catalysed by pyruvate kinase: pykA.
- (S)-Malate <=> Fumarate. (S)-Malate <=> Fumarate + H2O (R01082, EC 4.2.1.2). Catalysed by fumarate hydratase, class I: bll5796; fumarate hydratase, class II: fumC (blr6519), fumC (bll0286).
- (S)-Malate <=> Oxaloacetate. (S)-Malate + FAD <=> Oxaloacetate + FADH2 (R01257, EC 1.1.5.4). Catalysed by malate dehydrogenase (quinone): mqo (bll0284).
- (S)-Lactate => Pyruvate. (S)-Lactate + 2 Ferricytochrome c <=> Pyruvate + 2 Ferrocytochrome c + 2 H+ (R00196, EC 1.1.2.3). Catalysed by L-lactate dehydrogenase (cytochrome): blr7409.
- Acetaldehyde <=> Acetate. Acetaldehyde + NAD+ + H2O <=> Acetate + NADH + H+ (R00710, EC 1.2.1.3). Catalysed by aldehyde dehydrogenase (NAD+): bll7607, blr2816, bll6322, betB (blr3776).
- Acetaldehyde <=> Acetate. Acetaldehyde + NADP+ + H2O <=> Acetate + NADPH + H+ (R00711, EC 1.2.1.-). Catalysed by aldehyde dehydrogenase: bll4784.
- Ethanol <=> Acetaldehyde. Ethanol + NAD+ <=> Acetaldehyde + NADH + H+ (R00754, EC 1.1.1.1). Catalysed by alcohol dehydrogenase: blr2780, bll4101, blr4874; S-(hydroxymethyl)glutathione dehydrogenase / alcohol dehydrogenase: adhC (blr6215), bll7898, bll7981; alcohol dehydrogenase, propanol-preferring: bll5655, blr6070, blr2780, bll4101.
- (R)-S-Lactoylglutathione => (R)-Lactate. (R)-S-Lactoylglutathione + H2O <=> Glutathione + (R)-Lactate (R01736, EC 3.1.2.6). Catalysed by hydroxyacylglutathione hydrolase: gloB (blr0222), bll0900.
- (R)-Lactaldehyde <=> Methylglyoxal. (R)-Lactaldehyde + NAD+ <=> Methylglyoxal + NADH + H+ (R02527, EC 1.1.1.79). Catalysed by glyoxylate/hydroxypyruvate reductase: bll6710, blr7172.
- (R)-S-Lactoylglutathione <=> Methylglyoxal. (R)-S-Lactoylglutathione <=> Glutathione + Methylglyoxal (R02530, EC 4.4.1.5). Catalysed by lactoylglutathione lyase: lguL (blr7489), gloA (bll4399).
- Ethanol <=> Acetaldehyde. Ethanol + 2 Ferricytochrome c <=> 2 Ferrocytochrome c + Acetaldehyde + 2 H+ (R05198, EC 1.1.2.8). Catalysed by alcohol dehydrogenase (cytochrome c): exaA (blr6207).

The pathway described above: Pyruvate metabolism - Bradyrhizobium diazoefficiens USDA 110
KEGG pathway bja00620
Class: Metabolism > Carbohydrate metabolism

## Modules complete in this genome
- Phosphate acetyltransferase-acetate kinase pathway, acetyl-CoA => acetate (M00579)
- CAM (Crassulacean acid metabolism), dark (M00168)
- Pyruvate oxidation, pyruvate => acetyl-CoA (M00307)
- CAM (Crassulacean acid metabolism), light (M00169)
